# Porphyrin metabolism - Parasphingopyxis sp. CP4
KEGG pathway parp00860
Organism: Parasphingopyxis sp. CP4 (Prokaryotes > Bacteria > Alphaproteobacteria > Parasphingopyxis)
The steps and any description are KEGG's general ones. This genome's genes are matched to them by orthology.
Class: Metabolism > Metabolism of cofactors and vitamins

Porphyrins are a group of chemical compounds with the backbone ring structure consisting of four linked pyrrole units. Metal complexes of porphyrins, as well as those of corrinoids with the one-carbon shorter ring structure, play important biological roles. They include iron-containing heme, magnesium-containing chlorophyll, nickel-containing coenzyme F430 and cobalt-containing cobamide (such as vitamin B12 coenzyme) as shown in this map.

## Heme biosynthesis, plants and bacteria, glutamate => heme (module M00121, partly present)
(1) L-Glutamate => L-Glutamyl-tRNA(Glu). tRNA(Glu) + L-Glutamate + ATP <=> L-Glutamyl-tRNA(Glu) + Diphosphate + AMP (R05578, EC 6.1.1.17). Catalysed by glutamyl-tRNA synthetase: HFP51_05460, HFP51_10990.
(2) L-Glutamyl-tRNA(Glu) => (S)-4-Amino-5-oxopentanoate. Reaction R04109. No gene is listed for this step.
(3) (S)-4-Amino-5-oxopentanoate => 5-Aminolevulinate. Reaction R02272. No gene is listed for this step.
(4) 5-Aminolevulinate => Porphobilinogen. 2 5-Aminolevulinate <=> Porphobilinogen + 2 H2O (R00036, EC 4.2.1.24). Catalysed by porphobilinogen synthase: hemB (HFP51_03550).
(5) Porphobilinogen => Hydroxymethylbilane. 4 Porphobilinogen + H2O <=> Hydroxymethylbilane + 4 Ammonia (R00084, EC 2.5.1.61). Catalysed by hydroxymethylbilane synthase: hemC (HFP51_11480).
(6) Hydroxymethylbilane => Uroporphyrinogen III. Hydroxymethylbilane <=> Uroporphyrinogen III + H2O (R03165, EC 4.2.1.75). Catalysed by uroporphyrinogen-III synthase: HFP51_11475.
(7) Uroporphyrinogen III => Coproporphyrinogen III. Uroporphyrinogen III <=> Coproporphyrinogen III + 4 CO2 (R03197, EC 4.1.1.37). Catalysed by uroporphyrinogen decarboxylase: HFP51_11240.
(8) Coproporphyrinogen III => Protoporphyrinogen IX. Coproporphyrinogen III + Oxygen <=> Protoporphyrinogen IX + 2 CO2 + 2 H2O (R03220, EC 1.3.3.3). Catalysed by coproporphyrinogen III oxidase: hemF (HFP51_06225). Alternatively: Coproporphyrinogen III + 2 S-Adenosyl-L-methionine <=> Protoporphyrinogen IX + 2 CO2 + 2 L-Methionine + 2 5'-Deoxyadenosine (R06895, EC 1.3.98.3). Catalysed by oxygen-independent coproporphyrinogen III oxidase: hemN (HFP51_00530).
(9) Protoporphyrinogen IX => Protoporphyrin. Protoporphyrinogen IX + 3 Acceptor <=> Protoporphyrin + 3 Reduced acceptor (R12605, EC 1.3.99.-). Catalysed by protoporphyrinogen IX oxidase: HFP51_11245.
(10) Protoporphyrin => Heme. Protoporphyrin + Fe2+ <=> Heme + 2 H+ (R00310, EC 4.98.1.1). Catalysed by protoporphyrin/coproporphyrin ferrochelatase: HFP51_13025.

## Siroheme biosynthesis, glutamyl-tRNA => siroheme (module M00846, partly present)
(1) L-Glutamyl-tRNA(Glu) => (S)-4-Amino-5-oxopentanoate. Reaction R04109. No gene is listed for this step.
(2) (S)-4-Amino-5-oxopentanoate => 5-Aminolevulinate. Reaction R02272. No gene is listed for this step.
(3) 5-Aminolevulinate => Porphobilinogen. Reaction R00036 (hemB), as in step 4 of module M00121.
(4) Porphobilinogen => Hydroxymethylbilane. Reaction R00084 (hemC), as in step 5 of module M00121.
(5) Hydroxymethylbilane => Uroporphyrinogen III. Reaction R03165 (HFP51_11475), as in step 6 of module M00121.
(6) Uroporphyrinogen III => Precorrin 2. 2 S-Adenosyl-L-methionine + Uroporphyrinogen III <=> 2 S-Adenosyl-L-homocysteine + Precorrin 2 (R03194, EC 2.1.1.107). Catalysed by uroporphyrin-III C-methyltransferase / precorrin-2 dehydrogenase / sirohydrochlorin ferrochelatase: HFP51_10700; uroporphyrin-III C-methyltransferase: cobA (HFP51_03160).
(7) Precorrin 2 => Sirohydrochlorin. Precorrin 2 + NAD+ <=> Sirohydrochlorin + NADH + H+ (R03947, EC 1.3.1.76). Catalysed by uroporphyrin-III C-methyltransferase / precorrin-2 dehydrogenase / sirohydrochlorin ferrochelatase: HFP51_10700.
(8) Sirohydrochlorin => Siroheme. Siroheme + 2 H+ <=> Fe2+ + Sirohydrochlorin (R02864, EC 4.99.1.4). Catalysed by uroporphyrin-III C-methyltransferase / precorrin-2 dehydrogenase / sirohydrochlorin ferrochelatase: HFP51_10700.

## Further reactions
Hydrogenobyrinate a,c diamide => Cob(II)yrinate a,c diamide. Hydrogenobyrinate a,c diamide + Cobalt ion + ATP + H2O <=> Cob(II)yrinate a,c diamide + Orthophosphate + ADP + H+ (R05227, EC 6.6.1.2). Catalysed by cobaltochelatase CobS: cobS (HFP51_09470); cobaltochelatase CobT: cobT (HFP51_09465).
Cob(II)yrinate a,c diamide => Adenosyl cobyrinate a,c diamide. 2 ATP + 2 Cob(II)yrinate a,c diamide + [Reduced NADPH---hemoprotein reductase] <=> 2 Triphosphate + 2 Adenosyl cobyrinate a,c diamide + [Oxidized NADPH---hemoprotein reductase] (R12184, EC 2.5.1.17). Catalysed by cob(I)alamin adenosyltransferase: HFP51_10680.
Coproporphyrin III => Fe-coproporphyrin III. Fe-coproporphyrin III + 2 H+ <=> Coproporphyrin III + Fe2+ (R11329, EC 4.99.1.9). Catalysed by protoporphyrin/coproporphyrin ferrochelatase: HFP51_13025.
Glycine => 5-Aminolevulinate. Succinyl-CoA + Glycine <=> 5-Aminolevulinate + CoA + CO2 (R00830, EC 2.3.1.37). Catalysed by 5-aminolevulinate synthase: hemA (HFP51_05890).
Cob(I)yrinate a,c diamide => Adenosyl cobyrinate a,c diamide. Cob(I)yrinate a,c diamide + ATP <=> Adenosyl cobyrinate a,c diamide + Triphosphate (R05220, EC 2.5.1.17). Catalysed by cob(I)alamin adenosyltransferase: HFP51_10680.
Uroporphyrinogen I => Coproporphyrinogen I. Uroporphyrinogen I <=> Coproporphyrinogen I + 4 CO2 (R04972, EC 4.1.1.37). Catalysed by uroporphyrinogen decarboxylase: HFP51_11240.
Fe2+ => Fe3+. Oxygen + 4 Fe2+ + 4 H+ <=> 4 Fe3+ + 2 H2O (R00078, EC 1.16.3.1). Catalysed by bacterioferritin: bfr (HFP51_14495).
Heme => Heme O. Heme + H2O + trans,trans-Farnesyl diphosphate <=> Heme O + Diphosphate (R07411, EC 2.5.1.141). Catalysed by heme o synthase: HFP51_09060.
Heme O => Heme A. Heme O + H2O + 2 Acceptor <=> Heme A + 2 Reduced acceptor (R07412, EC 1.17.99.9). Catalysed by heme a synthase: HFP51_01635.
Cob(I)alamin => Cobamide coenzyme. ATP + Cob(I)alamin <=> Triphosphate + Cobamide coenzyme (R01492, EC 2.5.1.17). Catalysed by cob(I)alamin adenosyltransferase: HFP51_10680.
Cobinamide => Adenosyl cobinamide. ATP + Cobinamide <=> Triphosphate + Adenosyl cobinamide (R07268, EC 2.5.1.17). Catalysed by cob(I)alamin adenosyltransferase: HFP51_10680.

## Compounds on the reference map, across all species
L-Glutamate; Heme; Glycine; L-Threonine; Cobamide coenzyme; 5-Aminolevulinate; Bilirubin; Biliverdin; Cytochrome c; Cob(II)alamin; Siroheme; Cob(I)alamin; Porphobilinogen; Aquacob(III)alamin; Hydroxymethylbilane; Uroporphyrinogen III; Protoporphyrinogen IX; Hemoglobin; Chlorophyllide; Protoporphyrin; Precorrin 2; Uroporphyrin III; 4,5-Dioxopentanoate; Cyanocobalamin; Protochlorophyllide; L-Glutamyl-tRNA(Glu); Transferrin[Fe(II)]2; Dimethylbenzimidazole; Transferrin[Fe(III)]2; (R)-1-Aminopropan-2-ol; Coproporphyrinogen III; Aminoimidazole ribotide; Magnesium protoporphyrin; (S)-4-Amino-5-oxopentanoate; D-1-Aminopropan-2-ol O-phosphate; Magnesium protoporphyrin monomethyl ester; N1-(5-Phospho-alpha-D-ribosyl)-5,6-dimethylbenzimidazole; Chlorophyll a; Chlorophyll b; Uroporphyrinogen I; Uroporphyrin I; Coproporphyrinogen I; Coproporphyrin I; Coproporphyrin III; Precorrin 3A; Cobyrinate; Cobinamide; alpha-Ribazole; Coenzyme F430; Sirohydrochlorin; Apoferritin; Apotransferrin; Oxyhemoglobin; Myoglobin; Cytochrome a; Catalase; Peroxidase; (3Z)-Phycocyanobilin; Bilirubin beta-diglucuronide; L-Urobilinogen; I-Urobilinogen; D-Urobilinogen; L-Urobilin; Urobilin; D-Urobilin; Pheophytin a; Bacteriopheophytin; (3Z)-Phycoerythrobilin; (3Z)-Phytochromobilin; Precorrin 6Y; Precorrin 6X; Hydrogenobyrinate; Precorrin 3B; Precorrin 4; Precorrin 8X; Precorrin 5; Hydrogenobyrinate a,c diamide; Cob(II)yrinate a,c diamide; Cob(I)yrinate a,c diamide; Adenosyl cobyrinate a,c diamide; Adenosyl cobyrinate hexaamide; Adenosyl cobinamide; Adenosyl cobinamide phosphate; Adenosine-GDP-cobinamide; Bacteriochlorophyll a; Bacteriochlorophyll b; Cobalt-sirohydrochlorin; Cobalt-precorrin 4; Cobalt-precorrin 6; Cobalt-dihydro-precorrin 6; Cobalt-precorrin 8; 15,16-Dihydrobiliverdin; 13(1)-Hydroxy-magnesium-protoporphyrin IX 13-monomethyl ester; 13(1)-Oxo-magnesium-protoporphyrin IX 13-monomethyl ester; Divinylprotochlorophyllide; Divinyl chlorophyllide a; Divinylchlorophyll a; Zn-Bacteriochlorophyll a; L-Threonine O-3-phosphate; Fe2+; Fe3+; Heme A; Heme O; Cobalt-precorrin 5A; Cobalt-precorrin 5B; Cobalt-precorrin 7; 7(1)-Hydroxychlorophyllide a; Chlorophyllide b; Cobalt-factor III; Pheophorbide a; Red chlorophyll catabolite; Pyropheophorbide a; Primary fluorescent chlorophyll catabolite; 7(1)-Hydroxychlorophyll a; 3-Vinylbacteriochlorophyllide a; 3-Hydroxyethylbacteriochlorophyllide a; 3-Hydroxyethylchlorophyllide a; Bacteriochlorophyllide a; Bacteriochlorophyllide b; 8-Ethyl-12-methyl-3-vinylbacteriochlorophyllide d; Bacteriochlorophyllide d; Bacteriochlorophyllide c; Bacteriochlorophyll d; Bacteriochlorophyll c; Ferritin; 5-Oxo-delta-bilirubin; Geranylgeranyl bacteriochlorophyllide a; Fe-coproporphyrin III; 8,12-Diethyl-3-vinylbacteriochlorophyllide d; 12-Ethyl-8-propyl-3-vinylbacteriochlorophyllide d; 12-Ethyl-8-isobutyl-3-vinylbacteriochlorophyllide d; 8-Ethyl-12-methylbacteriochlorophyllide d; 8,12-Diethylbacteriochlorophyllide d; 12-Ethyl-8-propylbacteriochlorophyllide d; 12-Ethyl-8-isobutylbacteriochlorophyllide d; Geranylgeranyl bacteriochlorophyllide b; Nickel-sirohydrochlorin; Nickel-sirohydrochlorin a,c-diamide; 15,17(3)-Seco-F430-17(3)-acid; Bacteriochlorophyllide e; Biliverdin-IX-delta; Biliverdin-IX-beta; 5-Hydroxybenzimidazole; 12,18-Didecarboxysiroheme; Dihydro-heme d1; Heme d1; 5-Methoxybenzimidazole; 5-Methoxy-6-methylbenzimidazole

## Related pathways
Purine metabolism; Alanine, aspartate and glutamate metabolism; Glycine, serine and threonine metabolism; Riboflavin metabolism
